L-arginine biosynthesis in Bradyrhizobium shewense

Class: Amino-acid biosynthesis. Proteins placed by automatic annotation (unreviewed entries).

Sub-pathway: N(2)-acetyl-L-ornithine from L-glutamate
Step 1 of 4: amino-acid N-acetyltransferase (EC 2.3.1.1); glutamate N-acetyltransferase (EC 2.3.1.35). Genes: argJ (GA0061098_102944, A0A1C3XR01)
  L-glutamate + acetyl-CoA = N-acetyl-L-glutamate + CoA + H(+) [RHEA:24292]
  N(2)-acetyl-L-ornithine + L-glutamate = N-acetyl-L-glutamate + L-ornithine [RHEA:15349]
Step 2 of 4: acetylglutamate kinase (EC 2.7.2.8). Genes: argB (GA0061098_100335, A0A1C3UZY9)
  N-acetyl-L-glutamate + ATP = N-acetyl-L-glutamyl 5-phosphate + ADP [RHEA:14629]
Step 3 of 4: N-acetyl-gamma-glutamyl-phosphate reductase (EC 1.2.1.38). Genes: argC (GA0061098_1006233, A0A1C3W2Z4)
  N-acetyl-L-glutamate 5-semialdehyde + phosphate + NADP(+) = N-acetyl-L-glutamyl 5-phosphate + NADPH + H(+) [RHEA:21588]
Step 4 of 4: acetylornithine transaminase (EC 2.6.1.11). Genes: argD (GA0061098_1015143, A0A1C3XGE7), argD (GA0061098_102659, A0A1C3XQ72)
  N(2)-acetyl-L-ornithine + 2-oxoglutarate = N-acetyl-L-glutamate 5-semialdehyde + L-glutamate [RHEA:18049]

Sub-pathway: carbamoyl phosphate from bicarbonate
Step 1 of 1: carbamoyl-phosphate synthase (glutamine-hydrolyzing) (EC 6.3.5.5). Genes: carA (GA0061098_1008145, A0A1C3WL87)
  hydrogencarbonate + L-glutamine + 2 ATP + H2O = carbamoyl phosphate + L-glutamate + 2 ADP + phosphate + 2 H(+) [RHEA:18633]
  L-glutamine + H2O = L-glutamate + NH4(+) [RHEA:15889]
Step 1 of 1: carbamoyl-phosphate synthase (glutamine-hydrolyzing) (EC 6.3.5.5); carbamoyl-phosphate synthase (ammonia) (EC 6.3.4.16). Genes: carB (GA0061098_1008152, A0A1C3WLE3)
  hydrogencarbonate + L-glutamine + 2 ATP + H2O = carbamoyl phosphate + L-glutamate + 2 ADP + phosphate + 2 H(+) [RHEA:18633]
  hydrogencarbonate + NH4(+) + 2 ATP = carbamoyl phosphate + 2 ADP + phosphate + 2 H(+) [RHEA:18029]

Sub-pathway: L-arginine from L-ornithine and carbamoyl phosphate
Step 2 of 3: argininosuccinate synthase (EC 6.3.4.5). Genes: argG (GA0061098_1019121, A0A1C3XMQ2)
  L-citrulline + L-aspartate + ATP = 2-(N(omega)-L-arginino)succinate + AMP + diphosphate + H(+) [RHEA:10932]
Step 3 of 3: argininosuccinate lyase (EC 4.3.2.1). Genes: argH (GA0061098_1010248, A0A1C3WY87)
  2-(N(omega)-L-arginino)succinate = fumarate + L-arginine [RHEA:24020]
